Clusters of the STRING functional association network
Organism: Erythranthe guttata

Inositol-tetrakisphosphate 1-kinase, and Synthesis of pyrophosphates in the cytosol: A0A022QW17, A0A022R2G7, A0A022R379, A0A022RBY3, A0A022RF77, A0A022RIJ2, A0A022S0E0
Complex I biogenesis: A0A022PT44, A0A022PT98, A0A022PTQ2, A0A022PVE0, A0A022PZQ4, A0A022Q850, A0A022Q9Y6, A0A022QAA0, A0A022QB44, A0A022QBT6, A0A022QC02, A0A022QCC7, A0A022QDD7, A0A022QKV9, A0A022QQS2, A0A022QT29, A0A022QTE0, A0A022QU07, A0A022QUY8, A0A022QWG6, A0A022QXR2, A0A022QY73, A0A022R128, A0A022R396, A0A022R4U1, A0A022R506, A0A022RC05, A0A022RFI6, A0A022RG34, A0A022RG37, A0A022RHQ0, A0A022RHU7, A0A022RJ49, A0A022RJ98, A0A022RJC3, A0A022RJE5, A0A022RKS6, A0A022RKY1, A0A022RPV2, A0A022RQ24, A0A022RRB8, A0A022RRC0, A0A022RSL8, A0A022RSU7, A0A022RT77, A0A022RTF1, A0A022RTY9, A0A022RU01, A0A022RVN3, A0A022RVU5, A0A022RWT1, A0A022RZE2, A0A022RZS3, A0A022S0J2, A0A022S174, A0A022S235, A0A022S2G3
Complex I biogenesis: A0A022PT44, A0A022PT98, A0A022PTQ2, A0A022PVE0, A0A022PZQ4, A0A022Q850, A0A022Q9Y6, A0A022QAA0, A0A022QB44, A0A022QBT6, A0A022QC02, A0A022QCC7, A0A022QDD7, A0A022QQS2, A0A022QT29, A0A022QTE0, A0A022QU07, A0A022QUY8, A0A022QWG6, A0A022QXR2, A0A022QY73, A0A022R128, A0A022R506, A0A022RFI6, A0A022RG34, A0A022RG37, A0A022RHU7, A0A022RJ49, A0A022RJ98, A0A022RKS6, A0A022RKY1, A0A022RPV2, A0A022RQ24, A0A022RRB8, A0A022RRC0, A0A022RSL8, A0A022RSU7, A0A022RT77, A0A022RTF1, A0A022RTY9, A0A022RU01, A0A022RVN3, A0A022RVU5, A0A022RWT1, A0A022RZE2, A0A022RZS3, A0A022S0J2, A0A022S174, A0A022S235, A0A022S2G3
Complex I biogenesis: A0A022PT44, A0A022PT98, A0A022PTQ2, A0A022PVE0, A0A022PZQ4, A0A022Q850, A0A022Q9Y6, A0A022QDD7, A0A022QQS2, A0A022QT29, A0A022QTE0, A0A022QU07, A0A022QUY8, A0A022QWG6, A0A022QXR2, A0A022R128, A0A022R506, A0A022RG37, A0A022RHU7, A0A022RJ98, A0A022RKS6, A0A022RKY1, A0A022RPV2, A0A022RQ24, A0A022RRB8, A0A022RRC0, A0A022RSL8, A0A022RSU7, A0A022RT77, A0A022RTF1, A0A022RTY9, A0A022RVN3, A0A022RWT1, A0A022RZE2, A0A022RZS3, A0A022S174, A0A022S235, A0A022S2G3
Complex I biogenesis: A0A022PT44, A0A022PT98, A0A022PTQ2, A0A022PVE0, A0A022PZQ4, A0A022Q850, A0A022QDD7, A0A022QQS2, A0A022QT29, A0A022QTE0, A0A022QU07, A0A022QWG6, A0A022QXR2, A0A022R506, A0A022RG37, A0A022RHU7, A0A022RKS6, A0A022RKY1, A0A022RQ24, A0A022RRC0, A0A022RSL8, A0A022RSU7, A0A022RT77, A0A022RTF1, A0A022RWT1, A0A022RZE2, A0A022RZS3, A0A022S174, A0A022S235, A0A022S2G3
NADH dehydrogenase (ubiquinone) activity, and NADH ubiquinone oxidoreductase subunit NDUFA12: A0A022PT44, A0A022PT98, A0A022PTQ2, A0A022PZQ4, A0A022Q850, A0A022QDD7, A0A022QQS2, A0A022RG37, A0A022RHU7, A0A022RQ24, A0A022RRC0, A0A022RSU7, A0A022RT77, A0A022RZE2, A0A022S174, A0A022S235, A0A022S2G3
Mitochondrial degradosome, and tRNA 3-trailer cleavage, endonucleolytic: A0A022PVE2, A0A022PX97, A0A022Q2R9, A0A022Q3W0, A0A022QCJ5, A0A022R6D4, A0A022R7D0, A0A022RGT7, A0A022RJZ0, A0A022S025
Mitochondrial electron transport, NADH to ubiquinone, and NADH dehydrogenase complex: A0A022PT44, A0A022PTQ2, A0A022Q850, A0A022QQS2, A0A022RHU7, A0A022RQ24, A0A022RRC0, A0A022RT77, A0A022RZE2, A0A022S174, A0A022S235, A0A022S2G3
Mixed, incl. NADH ubiquinone oxidoreductase subunit NDUFA12, and NADH dehydrogenase ubiquinone Fe-S protein 4-like superfamily: A0A022PTQ2, A0A022QQS2, A0A022RHU7, A0A022RT77, A0A022RZE2
Mitochondrial degradosome: A0A022PX97, A0A022Q3W0, A0A022RGT7, A0A022RJZ0, A0A022S025
Mixed, incl. NADH-quinone oxidoreductase, chain I, and NADH:ubiquinone oxidoreductase, 30kDa subunit superfamily: A0A022Q850, A0A022RQ24, A0A022RRC0, A0A022S235, A0A022S2G3
Mitochondrial electron transport, NADH to ubiquinone, and Molybdopterin oxidoreductase: A0A022QTE0, A0A022QWG6, A0A022RKY1, A0A022RSL8, A0A022RTF1, A0A022RWT1
Mixed, incl. NADH dehydrogenase, and NADH:ubiquinone oxidoreductase: A0A022QUY8, A0A022RJ98, A0A022RPV2, A0A022RRB8, A0A022RVN3
Mixed, incl. Electron transporter, transferring electrons within cytochrome b6/f complex of photosystem II activity, and Proton-conducting membrane transporter: A0A022QAA0, A0A022QB44, A0A022QBT6, A0A022QCC7, A0A022QY73, A0A022RFI6, A0A022RG34, A0A022RJ49, A0A022RU01, A0A022RVU5, A0A022S0J2
Mixed, incl. NADH dehydrogenase, and Molybdopterin oxidoreductase: A0A022QY73, A0A022RFI6, A0A022RJ49, A0A022RU01, A0A022RVU5, A0A022S0J2
tRNA 3-trailer cleavage, endonucleolytic, and DNA catabolic process, endonucleolytic: A0A022PVE2, A0A022Q2R9, A0A022QCJ5, A0A022R6D4, A0A022R7D0
Cytochrome complex, and Cytochrome c-like domain superfamily: A0A022PQD5, A0A022PR17, A0A022PRE5, A0A022Q082, A0A022Q0Q8, A0A022QAM6, A0A022QBN3, A0A022QEZ5, A0A022QHF3, A0A022QII7, A0A022QKW7, A0A022QPL5, A0A022QT07, A0A022R107, A0A022R1W9, A0A022R2V7, A0A022R3I6, A0A022R5A0, A0A022R5V3, A0A022RBL2, A0A022RIY6, A0A022RKS2, A0A022RMR2, A0A022RXR3
Cytochrome complex, and Cytochrome c-like domain superfamily: A0A022PQD5, A0A022Q082, A0A022Q0Q8, A0A022QAM6, A0A022QHF3, A0A022QII7, A0A022QPL5, A0A022QT07, A0A022R2V7, A0A022R3I6, A0A022R5A0, A0A022R5V3, A0A022RBL2, A0A022RIY6, A0A022RKS2, A0A022RMR2, A0A022RXR3
Respiratory chain complex III: A0A022QHF3, A0A022QPL5, A0A022QT07, A0A022R5A0, A0A022RXR3
Mitochondrial respiratory chain complex IV, and Cytochrome b-c1 complex subunit 7: A0A022PQD5, A0A022Q082, A0A022QAM6, A0A022R3I6, A0A022RMR2
NADH dehydrogenase complex: A0A022Q342, A0A022QEP1, A0A022QEZ9, A0A022QGI4, A0A022QLQ2, A0A022QLS8, A0A022QNV8, A0A022QPI8, A0A022QQN9, A0A022QR32, A0A022QZ53, A0A022QZY1, A0A022RAR4, A0A022RAW2, A0A022RJ04, A0A022RKE6, A0A022RQQ0, A0A022RU73, A0A022RVX7, A0A022RXF3
NADH dehydrogenase complex: A0A022Q342, A0A022QEZ9, A0A022QGI4, A0A022QLS8, A0A022QNV8, A0A022QQN9, A0A022QZ53, A0A022QZY1, A0A022RAR4, A0A022RAW2, A0A022RJ04, A0A022RKE6, A0A022RQQ0, A0A022RU73, A0A022RVX7
Mixed, incl. Pseudouridine synthase, catalytic domain superfamily, and GTP binding domain: A0A022PN43, A0A022PSM4, A0A022PWN4, A0A022PWQ8, A0A022PY61, A0A022Q251, A0A022Q4E3, A0A022Q5Y6, A0A022Q6J1, A0A022Q7I8, A0A022Q7L1, A0A022QAK2, A0A022QE10, A0A022QFD2, A0A022QI43, A0A022QL55, A0A022QM36, A0A022QQ55, A0A022QR14, A0A022QSS1, A0A022QSZ3, A0A022QWJ7, A0A022QWL0, A0A022QWL4, A0A022QX40, A0A022QXM8, A0A022QZX3, A0A022QZY4, A0A022R0Z8, A0A022R3U4, A0A022R4H6, A0A022R865, A0A022RAB6, A0A022RAC0, A0A022REC6, A0A022RI02, A0A022RIL6, A0A022RK75, A0A022RKN8, A0A022RLE1, A0A022RLI1, A0A022RM15, A0A022RNK0, A0A022RRK9, A0A022RTI9, A0A022RV38, A0A022RVS3, A0A022RVY1, A0A022RYK1, A0A022RZJ1, A0A022RZV1, A0A022S0Q7, A0A022S185, A0A022S2I2
NADH dehydrogenase complex: A0A022QEZ9, A0A022QGI4, A0A022QLS8, A0A022QZ53, A0A022QZY1, A0A022RAR4, A0A022RAW2, A0A022RJ04, A0A022RQQ0, A0A022RU73
NADH-ubiquinone oxidoreductase 11kDa subunit, and NADH dehydrogenase complex: A0A022QGI4, A0A022QLS8, A0A022QZY1, A0A022RAW2, A0A022RQQ0
Mixed, incl. RNA pseudouridylate synthase, and Alpha/beta knot methyltransferases: A0A022PN43, A0A022PWQ8, A0A022PY61, A0A022Q251, A0A022Q4E3, A0A022Q5Y6, A0A022Q6J1, A0A022Q7I8, A0A022QAK2, A0A022QFD2, A0A022QQ55, A0A022QR14, A0A022QSZ3, A0A022QWJ7, A0A022QWL0, A0A022QWL4, A0A022QXM8, A0A022QZX3, A0A022QZY4, A0A022R0Z8, A0A022R4H6, A0A022RAB6, A0A022RAC0, A0A022REC6, A0A022RI02, A0A022RIL6, A0A022RK75, A0A022RKN8, A0A022RLE1, A0A022RLI1, A0A022RM15, A0A022RNK0, A0A022RRK9, A0A022RTI9, A0A022RVS3, A0A022RVY1, A0A022RYK1, A0A022S185
Mixed, incl. RNA pseudouridylate synthase, and Alpha/beta knot methyltransferases: A0A022PN43, A0A022PY61, A0A022Q251, A0A022Q4E3, A0A022Q5Y6, A0A022Q6J1, A0A022Q7I8, A0A022QAK2, A0A022QFD2, A0A022QQ55, A0A022QWL4, A0A022QZX3, A0A022R4H6, A0A022RAB6, A0A022REC6, A0A022RI02, A0A022RIL6, A0A022RLI1, A0A022RNK0, A0A022RRK9, A0A022RTI9, A0A022RVS3, A0A022RVY1, A0A022RYK1, A0A022S185
Mixed, incl. Protein arginine methyltransferase NDUFAF7, and Complex I intermediate-associated protein 30 (CIA30): A0A022PY65, A0A022Q6J6, A0A022R4Y0, A0A022R7K6, A0A022RRA7
Mixed, incl. Respiratory chain complex IV assembly, and Cysteine alpha-hairpin motif superfamily: A0A022PR60, A0A022PY57, A0A022Q1U1, A0A022Q4Q8, A0A022QCC6, A0A022QFN8, A0A022QGL3, A0A022QHC9, A0A022QP11, A0A022QSG7, A0A022QUQ4, A0A022QY10, A0A022R8B0, A0A022RBF4, A0A022RES2, A0A022RIP7, A0A022RPG6, A0A022RTQ9, A0A022RY42, A0A022S0A1, A0A022S148
Mixed, incl. Copper chaperone activity, and Cytochrome-c oxidase activity: A0A022PR60, A0A022PY57, A0A022QCC6, A0A022QFN8, A0A022QP11, A0A022QSG7, A0A022QUQ4, A0A022R8B0, A0A022RIP7, A0A022RPG6, A0A022RY42
Cytochrome-c oxidase activity, and Positive regulation of transporter activity: A0A022PY57, A0A022QCC6, A0A022QSG7, A0A022RIP7, A0A022RPG6
Mixed, incl. RNA pseudouridylate synthase, and Alpha/beta knot methyltransferases: A0A022PY61, A0A022Q251, A0A022Q4E3, A0A022Q5Y6, A0A022Q6J1, A0A022QAK2, A0A022QFD2, A0A022QQ55, A0A022QWL4, A0A022R4H6, A0A022RAB6, A0A022REC6, A0A022RI02, A0A022RLI1, A0A022RNK0, A0A022RRK9, A0A022RTI9, A0A022RVS3, A0A022RYK1, A0A022S185
Respiratory chain complex IV assembly, and CHCH domain: A0A022Q1U1, A0A022Q4Q8, A0A022RBF4, A0A022RES2, A0A022RTQ9, A0A022S0A1, A0A022S148
Pseudouridine synthase, catalytic domain superfamily, and Alpha/beta knot methyltransferases: A0A022PY61, A0A022Q251, A0A022Q4E3, A0A022Q5Y6, A0A022Q6J1, A0A022QAK2, A0A022QFD2, A0A022QWL4, A0A022R4H6, A0A022REC6, A0A022RI02, A0A022RNK0, A0A022RVS3, A0A022RYK1, A0A022S185
Mixed, incl. GTP-binding protein, ribosome biogenesis, YsxC, and Alpha/beta knot methyltransferases: A0A022PY61, A0A022Q251, A0A022Q4E3, A0A022Q5Y6, A0A022QFD2, A0A022QWL4, A0A022RI02, A0A022RNK0, A0A022RVS3, A0A022S185
Mixed, incl. GTP-binding protein, ribosome biogenesis, YsxC, and SpoU rRNA Methylase family: A0A022PY61, A0A022Q251, A0A022Q5Y6, A0A022QWL4, A0A022S185
Mixed, incl. ADP binding, and AAA domain: A0A022PU91, A0A022Q0S7, A0A022Q6H0, A0A022Q6H4, A0A022Q8M6, A0A022QAK6, A0A022QFM3, A0A022QJR1, A0A022QQP4, A0A022QW03, A0A022RFS0, A0A022RH63, A0A022RH82, A0A022RLI0, A0A022RMH3, A0A022RMT0
Mixed, incl. ADP binding, and AAA domain: A0A022PU91, A0A022Q6H0, A0A022Q6H4, A0A022Q8M6, A0A022QAK6, A0A022QJR1, A0A022QQP4, A0A022QW03, A0A022RFS0, A0A022RMH3, A0A022RMT0
ADP binding, and RPM1-interacting protein 4/NOI4: A0A022Q6H4, A0A022QAK6, A0A022QW03, A0A022RFS0, A0A022RMH3
AAA domain, and Virus X resistance protein-like, coiled-coil domain: A0A022Q0S7, A0A022QFM3, A0A022RH63, A0A022RH82, A0A022RLI0
